Pathway: Valine, leucine and isoleucine degradation - Jeongeupia wiesaeckerbachi
KEGG pathway jwk00280
Organism: Jeongeupia wiesaeckerbachi (Prokaryotes > Bacteria > Betaproteobacteria > Jeongeupia)
The steps and any description are KEGG's general ones. This genome's genes are matched to them by orthology.
Only part of this genome's gene assignments is listed here.
Class: Metabolism > Amino acid metabolism

Reactions
  Acetoacetate <=> Acetoacetyl-CoA. Succinyl-CoA + Acetoacetate <=> Succinate + Acetoacetyl-CoA (R00410, EC 2.8.3.5). Catalysed by 3-oxoacid CoA-transferase subunit A: R0382_000389.
